Peptidoglycan biosynthesis in Amycolatopsis thailandensis

Class: Cell wall biogenesis. Proteins placed by automatic annotation (unreviewed entries).

Member: D-alanine--D-alanine ligase (EC 6.3.2.4). Genes: ddl (CFP71_32040, A0A229RPS2), vanB (CFP71_13670, A0A229SBM2)
  2 D-alanine + ATP = D-alanyl-D-alanine + ADP + phosphate + H(+) [RHEA:11224]
Member: UDP-N-acetylmuramate dehydrogenase (EC 1.3.1.98). Genes: murB (CFP71_33375, A0A229RNG2)
  UDP-N-acetyl-alpha-D-muramate + NADP(+) = UDP-N-acetyl-3-O-(1-carboxyvinyl)-alpha-D-glucosamine + NADPH + H(+) [RHEA:12248]
Member: glutamate racemase (EC 5.1.1.3). Genes: murI (CFP71_31750, A0A229RQ92)
  L-glutamate = D-glutamate [RHEA:12813]
Member: UDP-N-acetylmuramoyl-L-alanine--D-glutamate ligase (EC 6.3.2.9). Genes: murD (CFP71_22095, A0A229S302)
  UDP-N-acetyl-alpha-D-muramoyl-L-alanine + D-glutamate + ATP = UDP-N-acetyl-alpha-D-muramoyl-L-alanyl-D-glutamate + ADP + phosphate + H(+) [RHEA:16429]
Member: UDP-N-acetylglucosamine 1-carboxyvinyltransferase (EC 2.5.1.7). Genes: murA (CFP71_34230, A0A229RM90)
  phosphoenolpyruvate + UDP-N-acetyl-alpha-D-glucosamine = UDP-N-acetyl-3-O-(1-carboxyvinyl)-alpha-D-glucosamine + phosphate [RHEA:18681]
Member: UDP-N-acetylmuramate--L-alanine ligase (EC 6.3.2.8). Genes: murC (CFP71_22080, A0A229S334)
  UDP-N-acetyl-alpha-D-muramate + L-alanine + ATP = UDP-N-acetyl-alpha-D-muramoyl-L-alanine + ADP + phosphate + H(+) [RHEA:23372]
Member: UDP-N-acetylmuramoyl-L-alanyl-D-glutamate--2,6-diaminopimelate ligase (EC 6.3.2.13). Genes: murE (CFP71_22110, A0A229S343)
  UDP-N-acetyl-alpha-D-muramoyl-L-alanyl-D-glutamate + meso-2,6-diaminopimelate + ATP = UDP-N-acetyl-alpha-D-muramoyl-L-alanyl-gamma-D-glutamyl-meso-2,6-diaminopimelate + ADP + phosphate + H(+) [RHEA:23676]
Member: UDP-N-acetylmuramoyl-tripeptide--D-alanyl-D-alanine ligase (EC 6.3.2.10). Genes: murF (CFP71_22105, A0A229S3D2)
  D-alanyl-D-alanine + UDP-N-acetyl-alpha-D-muramoyl-L-alanyl-gamma-D-glutamyl-meso-2,6-diaminopimelate + ATP = UDP-N-acetyl-alpha-D-muramoyl-L-alanyl-gamma-D-glutamyl-meso-2,6-diaminopimeloyl-D-alanyl-D-alanine + ADP + phosphate + H(+) [RHEA:28374]
Member: phospho-N-acetylmuramoyl-pentapeptide-transferase (EC 2.7.8.13). Genes: mraY (CFP71_22100, A0A229S3Y8)
  UDP-N-acetyl-alpha-D-muramoyl-L-alanyl-gamma-D-glutamyl-meso-2,6-diaminopimeloyl-D-alanyl-D-alanine + di-trans,octa-cis-undecaprenyl phosphate = di-trans,octa-cis-undecaprenyl diphospho-N-acetyl-alpha-D-muramoyl-L-alanyl-D-glutamyl-meso-2,6-diaminopimeloyl-D-alanyl-D-alanine + UMP [RHEA:28386]
Member: undecaprenyldiphospho-muramoylpentapeptide beta-N-acetylglucosaminyltransferase (EC 2.4.1.227). Genes: murG (CFP71_22085, A0A229S3G7)
  di-trans,octa-cis-undecaprenyl diphospho-N-acetyl-alpha-D-muramoyl-L-alanyl-D-glutamyl-meso-2,6-diaminopimeloyl-D-alanyl-D-alanine + UDP-N-acetyl-alpha-D-glucosamine = di-trans,octa-cis-undecaprenyl diphospho-[N-acetyl-alpha-D-glucosaminyl-(1->4)]-N-acetyl-alpha-D-muramoyl-L-alanyl-D-glutamyl-meso-2,6-diaminopimeloyl-D-alanyl-D-alanine + UDP + H(+) [RHEA:31227]
Other members. Genes: CFP71_40655 (A0A229RC96), CFP71_40510 (A0A229RCI3), CFP71_37755 (A0A229RGQ2), CFP71_36075 (A0A229RK97), CFP71_34435 (A0A229RMQ3), CFP71_33380 (A0A229RNG8), CFP71_27525 (A0A229RV47)
